EMBL GEMs Fervidobacterium gondwanense DSM 13020, a genome-scale metabolic model of Fervidobacterium gondwanense DSM 13020: subsystems with one or two reactions
The model file names no subsystems; reactions are grouped by the subsystem or pathway that their identifiers have in BiGG, VMH, KEGG or MetaCyc, so a group may be only a fragment of its pathway.

1. Acyl-CoA dehydrogenase (butanoyl-CoA), EC 1.3.99.2
   Crotonoyl-CoA + H+ + NADH → Butanoyl-CoA + NAD+  (cytosol)
   Genes: QO060_RS04850 [WP_072758925_1]
2. Acyl-CoA dehydrogenase (hexanoyl-CoA), EC 1.3.1.44
   H+ + Trans-Hex-2-enoyl-CoA + NADH → Hexanoyl-CoA (n-C6:0CoA) + NAD+  (cytosol)
   Genes: QO060_RS04850 [WP_072758925_1]
Subsystem: Fatty Acid Degradation

1. Acylphosphatase (2), EC 3.6.1.7
   Acetyl phosphate + H2O → Acetate + H+ + Phosphate  (cytosol)
   Genes: QO060_RS06830 [WP_072759345_1]
Subsystem: Pyruvate Met

1. 4 amino 5 hydroxymethyl 2 methylpyrimidine synthetase
   5-amino-1-(5-phospho-D-ribosyl)imidazole + 2 H+ → 4-Amino-5-hydroxymethyl-2-methylpyrimidine + Glycolaldehyde + Phosphate  (cytosol)
   Genes: thiC [WP_072760669_1]
Subsystem: Thiamine metabolism

1. Phosphoribosylaminoimidazole carboxylase, EC 4.1.1.21
   5-amino-1-(5-phospho-D-ribosyl)imidazole + CO2 ⇌ 5-amino-1-(5-phospho-D-ribosyl)imidazole-4-carboxylate + H+  (cytosol)
   Genes: WP_072760843.1 and purE [WP_072760845_1]
Subsystem: IMP Biosynthesis

1. Pyruvate dehydrogenase (dihydrolipoamide dehydrogenase) reversible, EC 1.8.1.4
   NAD+ + Dihydrolipoamide → H+ + NADH + Lipoamide  (cytosol)
   Genes: lpdA [WP_072757100_1]
2. Oxoglutarate dehydrogenase (lipoamide), EC 1.2.4.2
   2-Oxoglutarate + H+ + Lipoamide ⇌ CO2 + S Succinyldihydrolipoamide  (cytosol)
Subsystem: TCA cycle

1. Alcohol dehydrogenase  glycerol  NADP, EC 1.1.1.72
   D-Glyceraldehyde + H+ + NADPH → Glycerol + NADP+  (cytosol)
   Genes: QO060_RS07050 [WP_072759416_1]
2. D-Glyceraldehyde dehydrogenase, EC 1.2.1.3
   D-Glyceraldehyde + H2O + NAD+ → (R)-Glycerate + 2 H+ + NADH  (cytosol)
   Genes: QO060_RS04830 [WP_072758915_1]
Subsystem: Glycerolipid metabolism

1. Aldehyde dehydrogenase (indole-3-acetaldehyde, NAD), EC 1.2.1.3
   H2O + NAD+ + Indole 3 acetaldehyde → 2 H+ + NADH + Indole 3 acetate  (cytosol)
   Genes: QO060_RS04830 [WP_072758915_1]
Subsystem: Tryptophan metabolism

1. Benzoate CoA ligase, EC 6.2.1.25
   ATP + CoA + 4 H+ + Benzoate → AMP + Diphosphate + Benzoyl-CoA  (cytosol)
2. Benzoylsuccinyl-CoA thiolase
   CoA + 4 H+ + O-Succinylbenzoyl-CoA ⇌ Succinyl-CoA + Benzoyl-CoA  (cytosol)
Subsystem: Aromatic Compound degradation

1. Biotin synthase, EC 2.8.1.6
   Dethiobiotin + 2 Sulfur → Biotin + H+ + Hydrogen sulfide  (cytosol)
Subsystem: Coenzymes and prosthetic groups

1. Chorismate transport inout via proton symport
   H+ [extracellular space] + Chorismate [extracellular space] ⇌ Chorismate [cytosol] + H+ [cytosol]
2. D sorbitol transport in via proton symport
   H+ [extracellular space] + D-Sorbitol [extracellular space] → H+ [cytosol] + D-Sorbitol [cytosol]
   Genes: QO060_RS05250 [WP_072759073_1]
Subsystem: Secondary transporters

1. Dihydroneopterin aldolase
   Dihydroneopterin → Glycolaldehyde + 2 Amino 4 hydroxy 6 hydroxymethyl 7 8 dihydropteridine  (cytosol)
   Genes: folK [WP_072757489_1]
Subsystem: Folate biosynthesis

1. GTP cyclohydrolase II
   GTP + 3 H2O → Formate + 2 H+ + Diphosphate + 2 5 Diamino 6 hydroxy 4 5 phosphoribosylamino pyrimidine  (cytosol)
   Genes: WP_072760694.1
2. Diaminohydroxyphosphoribosylaminopyrimidine deaminase
   H+ + H2O + 2 5 Diamino 6 hydroxy 4 5 phosphoribosylamino pyrimidine → 5-Amino-6-(5'-phosphoribosylamino)uracil + Ammonium  (cytosol)
   Genes: ribD [WP_072760688_1]
Subsystem: Riboflavin metabolism

1. Dihydrouracil dehydrogenase (NADP), EC 1.3.1.2
   5,6-dihydrouracil + NADP+ ⇌ H+ + NADPH + Uracil  (cytosol)
   Genes: QO060_RS06840 [WP_072759349_1]
Subsystem: Pyrimidine catabolism

1. FAO11
   ATP + 8 CoA + 6 FAD + 7 H2O + Hexadecenoate (n-C16:1) + 7 NAD+ → 8 Acetyl-CoA + AMP + 6 FADH2 + 7 H+ + 7 NADH + Diphosphate  (cytosol)
2. FAS200
   3 H+ + Malonyl-CoA + 2 NADPH + Octadecanoate (n-C18:0) → CO2 + CoA + H2O + 2 NADP+ + Arachidic acid  (cytosol)
Subsystem: Fatty Acid Metabolism

1. GADktpp, EC 1.1.99.3
   FAD [cytosol] + D-Gluconate [periplasm] ⇌ FADH2 [cytosol] + 2-Dehydro-D-gluconate [periplasm]
Subsystem: Glycolysis

1. Glycine-cleavage complex, EC 1.4.4.2
   Glycine + H+ + Lipoylprotein → CO2 + S Aminomethyldihydrolipoylprotein  (cytosol)
   Genes: lpdA [WP_072757100_1] and gcvPB [WP_072758791_1] and gcvPA [WP_072758793_1] and gcvH [WP_072759129_1]
Subsystem: Glycine, serine and threonine metabolism

1. Glycine cleavage complex, EC 2.1.2.10
   5,6,7,8-Tetrahydrofolate + S Aminomethyldihydrolipoylprotein → 5,10-Methylenetetrahydrofolate + Ammonium + Dihydrolipolprotein  (cytosol)
Subsystem: One carbon pool by folate

1. Glutamine synthetase, EC 6.3.1.2
   ATP + L-Glutamate + Ammonium → ADP + L-Glutamine + H+ + Phosphate  (cytosol)
   Genes: glnA [WP_072758691_1] or glnA [WP_072760293_1]
Subsystem: Glutamate metabolism

1. Glucan hydrolysis by beta-1,4- and beta-1,3 glucosidase
   3 H2O + Beta-1,3/1,4-glucan (Barley, n=4, Glc beta1->3,4 Glc) → 4 D-Glucose  (cytosol)
   Genes: QO060_RS09485 [WP_072757167_1] or QO060_RS01130 [WP_072757928_1] or WP_072758284.1
2. Glucan hydrolysis by beta-1,4- and beta-1,3 glucosidase
   5 H2O + Beta-1,3/1,4-glucan (Barley, n=6, Glc beta1->3,4 Glc) → 6 D-Glucose  (cytosol)
   Genes: QO060_RS09485 [WP_072757167_1] or QO060_RS01130 [WP_072757928_1] or WP_072758284.1
Subsystem: Glucan Metabolism

1. Glycolate dehydrogenase (NAD), EC 1.1.1.79
   Glyoxylate + H+ + NADH → Glycolate + NAD+  (cytosol)
   Genes: QO060_RS09635 [WP_072757812_1]
2. Glycolate dehydrogenase (NADP), EC 1.1.1.79
   Glyoxylate + H+ + NADPH → Glycolate + NADP+  (cytosol)
   Genes: QO060_RS09635 [WP_072757812_1]
Subsystem: Glyoxylate Metabolism

1. Glycogen hydrolysis by samylases
   1124 H2O + Glycogen (n=1500 repeat units) (glc alpha 1,4/6 glc) → 750 D-Glucose + 375 Maltose  (extracellular space)
   Genes: QO060_RS02850 [WP_072760554_1]
Subsystem: Glycogen Metabolism

1. Glycolate oxidase, EC 1.1.3.15
   Glycolate + O2 → Glyoxylate + Hydrogen peroxide  (cytosol)
2. Serine-glyoxilate aminotransferase, EC 2.6.1.45
   Glyoxylate + L-Serine ⇌ Glycine + Hydroxypyruvate  (cytosol)
Subsystem: Glyoxylate and dicarboxylate metabolism

1. Hydroxylamine reductase, EC 1.7.99.1
   2 H+ + NADH + Hydroxylamine → H2O + NAD+ + Ammonium  (cytosol)
   Genes: WP_072759449.1
Subsystem: Nitrite metabolism

1. HSDx, EC 1.1.1.3
   L-Homoserine + NAD+ ⇌ L-Aspartate 4-semialdehyde + H+ + NADH  (cytosol)
Subsystem: Glycine, serine, alanine, and threonine metabolism

1. Potassium transport out via proton antiport
   Potassium [cytosol] + H+ [extracellular space] → H+ [cytosol] + Potassium [extracellular space]
   Genes: QO060_RS00230 [WP_072757500_1] or mbhE [WP_072757503_1]
Subsystem: Channel-type facilitator

1. Laminaribiase
   H2O + Laminaribiose → 2 D-Glucose  (cytosol)
   Genes: QO060_RS09485 [WP_072757167_1] or QO060_RS01130 [WP_072757928_1]
2. Laminarinase (extracellular)
   14 H2O + Laminarin (n=30 repeat units, beta -1,3 glc) → 15 Laminaribiose  (extracellular space)
   Genes: WP_072758284.1
Subsystem: Laminarine Metabolism

1. 2C-methyl-D-erythritol 2,4 cyclodiphosphate dehydratase
   2-C-methyl-D-erythritol 2,4-cyclodiphosphate + H+ + Ferredoxin (reduced form 4:2) → 1-hydroxy-2-methyl-2-(E)-butenyl 4-diphosphate + H2O + Ferredoxin (oxidized form 4:2)  (cytosol)
   Genes: ispG [WP_072761019_1]
2. 5,10-methylenetetrahydrofolate reductase (FADH2), EC 1.7.99.5
   FADH2 + H+ + 5,10-Methylenetetrahydrofolate → 5-Methyltetrahydrofolate + FAD  (cytosol)
Subsystem: Vitamins and Cofactor Biosynthesis

1. NAPRTase, EC 2.4.2.11
   H+ + Nicotinate + 5-Phospho-alpha-D-ribose 1-diphosphate → Nicotinate D-ribonucleotide + Diphosphate  (cytosol)
   Genes: QO060_RS04535 [WP_072758795_1]
Subsystem: Nicotinate and nicotinamide metabolism

1. Nucleoside diphosphate kinase  ATPIDP, EC 2.7.4.6
   ATP + IDP → ADP + ITP  (cytosol)
   Genes: ndk [WP_072758882_1]
Subsystem: Purine metabolism

1. Nucleoside-triphosphatase (ATP), EC 3.6.4.9
   ATP + H2O → ADP + H+ + Phosphate  (cytosol)
   Genes: rsgA [WP_072757689_1] or ftsH [WP_072758688_1] or dnaK [WP_072759515_1]
2. ATP maintenance requirement, EC 3.6.1.15, 3.6.1.3, 3.6.1.5
   ATP + H2O → ADP + H+ + Phosphate  (cytosol)
   Genes: none (spontaneous)
Subsystem: Biomass and maintenance functions

1. Nitrite Reductase (hydroxylamine forming)
   5 H+ + Nitrite + 2 Ferredoxin (reduced form 4:2) → H2O + 2 Ferredoxin (oxidized form 4:2) + Hydroxylamine  (cytosol)
Subsystem: Nitrate Reduction Pathway

1. B phosphoglucomutase, EC 5.4.2.6
   Beta D glucose 6 phosphate ⇌ Beta D Glucose 1 phosphate  (cytosol)
   Genes: pgmB [WP_072759218_1]
Subsystem: Carbohydrates and related molecules

1. Propionyl-CoA carboxylase, EC 6.4.1.3
   ATP + Bicarbonate + Propanoyl-CoA → ADP + H+ + (S)-Methylmalonyl-CoA + Phosphate  (cytosol)
   Genes: QO060_RS06660 [WP_072759291_1] and QO060_RS06670 [WP_072759294_1]
Subsystem: Propanoate metabolism

1. Phosphoribulokinase, EC 2.7.1.19
   ATP + D-Ribulose 5-phosphate → ADP + H+ + D-Ribulose 1,5-bisphosphate  (cytosol)
Subsystem: Calvin cycle/Pentose phosphate pathway

1. Raffinose transport via ABC system (import)
   ATP [cytosol] + H2O [cytosol] + Raffinose [extracellular space] → ADP [cytosol] + H+ [cytosol] + Phosphate [cytosol] + Raffinose [cytosol]
   Genes: QO060_RS03940 [WP_072760756_1] and QO060_RS03945 [WP_072760759_1] and QO060_RS03950 [WP_072760767_1]
2. L-threonine transport via ABC system
   ATP [cytosol] + H2O [cytosol] + L-Threonine [extracellular space] → ADP [cytosol] + H+ [cytosol] + Phosphate [cytosol] + L-Threonine [cytosol]
   Genes: QO060_RS06165 [WP_072760316_1] and QO060_RS06150 [WP_072760320_1] and QO060_RS06145 [WP_072760322_1] and QO060_RS06140 [WP_072760324_1] and QO060_RS06155 [WP_084634418_1]
Subsystem: ATP-driven transport

1. Raffinose hydrolyzing enzyme, EC 3.2.1.26
   H2O + Raffinose → D-Fructose + Melibiose  (cytosol)
   Genes: cobU [WP_072760655_1]
Subsystem: Raffinose Metabolism

1. Ribitol transport in via proton symporter
   H+ [extracellular space] + Ribitol [extracellular space] → H+ [cytosol] + Ribitol [cytosol]
2. Ribitol dehydrogenase, EC 1.1.1.56
   NAD+ + Ribitol ⇌ H+ + NADH + D-Ribulose  (cytosol)
Subsystem: Pentose and glucuronate interconversions

1. Sucrose phosphate synthase, EC 2.4.1.14
   D-Fructose 6-phosphate + UDPglucose → H+ + Sucrose 6-phosphate + UDP  (cytosol)
   Genes: WP_072757801.1
2. Sucrose-phosphate phosphatase, EC 3.1.3.24
   H2O + Sucrose 6-phosphate → Phosphate + Sucrose  (cytosol)
   Genes: QO060_RS07300 [WP_072759613_1]
Subsystem: Glycogen and sucrose metabolism

1. Serine-pyruvate aminotransferase, EC 2.6.1.51
   Pyruvate + L-Serine ⇌ L-Alanine + Hydroxypyruvate  (cytosol)
   Genes: QO060_RS08450 [WP_072758614_1]
Subsystem: Alanine, aspartate and glutamate metabolism

1. Succinate transport via ABC system
   ATP [cytosol] + H2O [cytosol] + Succinate [extracellular space] → ADP [cytosol] + H+ [cytosol] + Phosphate [cytosol] + Succinate [cytosol]
   Genes: WP_072757210.1
Subsystem: SUCC transport

1. Thiosulfate Reductase, EC 2.8.1.3
   2 Reduced glutathione + Thiosulfate ⇌ Oxidized glutathione + Hydrogen sulfide + Sulfite  (cytosol)
2. Sulfite reductase (NADPH2), EC 1.8.1.2
   5 H+ + 3 NADPH + Sulfite → 3 H2O + Hydrogen sulfide + 3 NADP+  (cytosol)
Subsystem: Sulfur metabolism

1. Thioredoxin reductase (NADPH), EC 1.8.1.9
   H+ + NADPH + Oxidized thioredoxin → NADP+ + Reduced thioredoxin  (cytosol)
   Genes: trxB [WP_072758981_1] or WP_084634280.1
Subsystem: Oxidative Phosphorylation

1. UDP-N-acetyl-D-glucosamine 2-epimerase (Hydrolysis), EC 5.1.3.7
   H2O + UDP-N-acetyl-D-glucosamine → N-Acetyl-D-mannosamine + H+ + UDP  (cytosol)
   Genes: wecB [WP_072757217_1] or wecB [WP_072757262_1] or WP_084634274.1
Subsystem: Aminosugar metabolism